Histidine biosynthesis in Parascardovia denticolens DSM 10105 JCM 12538

Genome GCF_001042675.1 (Actinomycetota); 1 of 11 orthologous groups present.

- PrsA, Phosphoribosylpyrophosphate synthetase (COG0462; EC 2.7.6.1): PSDT_RS02690 (WP_006289894.1, 345 aa)
  D-ribose 5-phosphate + ATP = 5-phospho-alpha-D-ribose 1-diphosphate + AMP + H(+)
Not found in this genome: HisG (COG0040), HisI2 (COG0140), HisI1 (COG0139), HisA (COG0106), HisF (COG0107), HisH (COG0118), HisB2 (COG0131), HisB1/GmhB (COG0241), HIS2 (COG1387), HisD (COG0141)
